Organism: Anopheles darlingi. Proteins placed by automatic annotation (unreviewed entries).

Sub-pathway: hypotaurine from L-cysteine
Step 1 of 2: cysteine dioxygenase (EC 1.13.11.20). Genes: ADAC002931 (W5JRC6)
  L-cysteine + O2 = 3-sulfino-L-alanine + H(+) [RHEA:20441]

Pathway: taurine biosynthesis (organosulfur biosynthesis) in Anopheles darlingi.
